EMBL GEMs Staphylococcus simiae CCM 7213: Exchange and demand reactions
Organism: Staphylococcus simiae CCM 7213
138 reactions.

Boundary reactions, extracellular space, both ways: D-Glucose; H2O; 2',3'-Cyclic AMP; 2',3'-Cyclic CMP; 2',3'-Cyclic GMP; 2',3'-Cyclic UMP; Meso-2,6-Diaminoheptanedioate; 2-Dehydro-D-gluconate; H+; 2-Phosphoglycolate; L-Leucine; L-alanine-D-glutamate-meso-2,6-diaminoheptanedioate; L-Alanine; Chloride; L-alanine-D-glutamate-meso-2,6-diaminoheptanedioate-D-alanine; L Arabinitol; 4-Aminobutanoate; Acetaldehyde; N-Acetyl-D-glucosamine; Choline; N-Acetylneuraminate; Phosphate; Riboflavin; Ammonium; 2-Oxoglutarate; L-Malate; D-Alanyl-D-alanine; L-Cysteine; D-Alanine; Glycine; L-Serine; L-Arginine; Allantoin; Cys-Gly; N-Acetyl-D-glucosamine(anhydrous)N-Acetylmuramic acid; Aerobactin minus Fe3; Aerobactin; Fe3+; L-Lysine; Ornithine; Potassium; L-Proline; Beta-Alanine; R R 2 3 Butanediol; Calcium; 1,5-Diaminopentane; Citrate; Magnesium; Mn2+; Co2+; Zinc; Succinate; Formate; CO2; L-Carnitine; Cu2+; O2; L-Glutamate; Cytidine; Deoxyguanosine; Deoxyribose; D-Serine; D-Galacturonate; Ethanolamine; D-Fructose 6-phosphate; Fe2+; Fe-enterobactin; D-Fructose; Glycerophosphoglycerol; D-Glucose 6-phosphate; Reduced glutathione; D-Gluconate; D-Glucarate; D-Glucuronate; Glycerol 3-phosphate; D-Glyceraldehyde; Glycine betaine; Glycolate; Glycerol; Guanosine; Guanine; Hydrogen sulfide; 4-Hydroxyphenylacetate; Hypoxanthine; Indole 3 acetaldehyde; L-Isoleucine; Lactose; L-alanine-L-glutamate; L-Lactate; D-Mannose 6-phosphate; Two linked disacharide pentapeptide murein units (uncrosslinked, middle of chain); Two disacharide linked murein units, pentapeptide crosslinked tetrapeptide (A2pm->D-ala) (middle of chain); Two disacharide linked murein units, pentapeptide corsslinked tripeptide (A2pm->A2pm) (middle of chain); Three linked disacharide pentapeptide murein units (uncrosslinked, middle of chain); Three disacharide linked murein units (pentapeptide crosslinked tetrapeptide (A2pm->D-ala) tetrapeptide corsslinked tetrapeptide (A2pm->D-ala)) (middle of chain); Two disacharide linked murein units, tetrapeptide corsslinked tetrapeptide (A2pm->D-ala) (middle of chain); Three disacharide linked murein units (tetrapeptide crosslinked tetrapeptide (A2pm->D-ala) & tetrapeptide corsslinked tetrapeptide (A2pm->D-ala)) (middle of chain); Two linked disacharide pentapeptide and tetrapeptide murein units (uncrosslinked, middle of chain); Two linked disacharide tetrapeptide murein units (uncrosslinked, middle of chain); Two linked disacharide tetrapeptide and tripeptide murein units (uncrosslinked, middle of chain); Two linked disacharide pentapeptide and tripeptide murein units (uncrosslinked, middle of chain); Melibiose; L-Methionine; L Methionine S oxide; L methionine R oxide; D-Mannitol; Molybdate; Undecaprenyl-diphospho-N-acetylmuramoyl-(N-acetylglucosamine)-L-ala-D-glu-meso-2,6-diaminopimeloyl-D-ala-D-ala; Undecaprenyl diphosphate; Nicotinamide; Nitrite; Nitrate; Nitric oxide; Uridine; O-Phospho-L-serine; Putrescine; Sulfate; L-Tyrosine; L-Valine; Raffinose; Spermidine; Urea; Salmochelin-S4; D-Sorbitol; Sulfur; Sucrose; Thymidine; Trimethylamine; Trimethylamine N-oxide; Trehalose; Uracil; Xanthine.
Boundary reactions, cytosol, leaves the system: 4-Hydroxy-benzyl alcohol; Bis-molybdopterin guanine dinucleotide; Heme O; Molybdate; (2R,4S)-2-methyl-2,3,3,4-tetrahydroxytetrahydrofuran; Siroheme.